One subsystem of fwgem Scytosiphon promiscuus MALE, a genome-scale metabolic model of Scytosiphon promiscuus: 4 reactions and 14 genes.

- a 1-phosphatidyl-1D-myo-inositol 4,5-bisphosphate + H2O => a 1,2-diacyl-sn-glycerol + D-myo-inositol (1,4,5)-trisphosphate + H+ in the cytosol. 1-phosphatidyl-1D-myo-inositol-4,5-bisphosphate inositoltrisphosphohydrolase, encoded by (S_promiscuus_M_contig13_2480_1) or (S_promiscuus_M_contig8_18426_1) or (S_promiscuus_M_contig36_11049_1) or (S_promiscuus_M_contig41_13092_1).
- ATP + a 1,2-diacyl-sn-glycerol => H+ + a phosphatidate + ADP in the cytosol. 1,2-diacylglycerol kinase (ambiguous), encoded by (S_promiscuus_M_contig38_11590_1) or (S_promiscuus_M_contig36_11245_1) or (S_promiscuus_M_contig30_9781_1) or (S_promiscuus_M_contig1_362_1) or (S_promiscuus_M_contig3_9322_1) or (S_promiscuus_M_contig4_12317_1) or (S_promiscuus_M_contig20_5897_1).
- a phosphatidylcholine + H2O => a phosphatidate + choline + H+ in the cytosol. N-acylphosphatidylethanolamine-specific phospholipase D, encoded by S_promiscuus_M_contig22_6344_1.
- a 1,2-diacyl-sn-glycerol 3-diphosphate + H2O => a phosphatidate + phosphate + H+ in the cytosol. 1,2-diacyl-sn-glycerol 3-phosphate phosphohydrolase, encoded by (S_promiscuus_M_contig33_10481_1) or (S_promiscuus_M_contig42_13122_1).

Subsystem: phosphatidate metabolism, as a signaling molecule